Organism: Oryza sativa ssp. indica
Source: MapMan bin assignment (PLAZA 5.0)

Genes assigned to this bin (1):
- OsR498G0612229300.01

MapMan bin: Vesicle trafficking > endocytic trafficking > ESCRT-mediated sorting > VPS4-VTA1 ESCRT-disassembly complex > regulatory component VTA1
Identifier: 22.4.1.4.2
Parent bin: Vesicle trafficking > endocytic trafficking > ESCRT-mediated sorting > VPS4-VTA1 ESCRT-disassembly complex
